Organism: Rattus norvegicus (translated from human by orthology)
Evidence: text mining, prediction, high-throughput screens or automatic expansion of pathway diagrams; not curated as such by hand

Text-mined or predicted regulation:
1. Transcription factors without a cited paper, each regulates transcription of [this gene product]: A0A8I5ZMQ8, E2f4, Egr1, Ets1, Fos, Hnf4a, Tfap2c [PAZAR, DoRothEA confidence D]; Bach2, E2f5, Etv1 [ReMap, DoRothEA confidence D]

Target: Il10rb
Identifier: D3ZM36